GMP biosynthesis in Saprospira grandis str. Lewin

Class: Purine metabolism. Proteins placed by automatic annotation (unreviewed entries).

Sub-pathway: GMP from XMP (L-Gln route)
Step 1 of 1: GMP synthase (glutamine-hydrolyzing) (EC 6.3.5.2). Genes: guaA (SGRA_p0004, H6LAX9)
  XMP + L-glutamine + ATP + H2O = GMP + L-glutamate + AMP + diphosphate + 2 H(+) [RHEA:11680]
